Glycolysis in Circinella minor

Class: Carbohydrate degradation. Proteins placed by automatic annotation (unreviewed entries).

Sub-pathway: D-glyceraldehyde 3-phosphate and glycerone phosphate from D-glucose
Step 1 of 4: hexokinase (EC 2.7.1.1); glucokinase (EC 2.7.1.2). Genes: INT45_013521 (A0A8H7VJJ2)
  D-glucose + ATP = D-glucose 6-phosphate + ADP + H(+) [RHEA:17825]
  a D-hexose + ATP = a D-hexose 6-phosphate + ADP + H(+) [RHEA:22740]
Step 1 of 4: hexokinase (EC 2.7.1.1); glucokinase (EC 2.7.1.2). Genes: INT45_008192 (A0A8H7VCE4)
  D-glucose + ATP = D-glucose 6-phosphate + ADP + H(+) [RHEA:17825]
  a D-hexose + ATP = a D-hexose 6-phosphate + ADP + H(+) [RHEA:22740]
  D-fructose + ATP = D-fructose 6-phosphate + ADP + H(+) [RHEA:16125]
Step 1 of 4: hexokinase (EC 2.7.1.1). Genes: INT45_011776 (A0A8H7S974)
  a D-hexose + ATP = a D-hexose 6-phosphate + ADP + H(+) [RHEA:22740]
  D-fructose + ATP = D-fructose 6-phosphate + ADP + H(+) [RHEA:16125]
Step 2 of 4: glucose-6-phosphate isomerase (EC 5.3.1.9). Genes: pgi (INT45_000259, A0A8H7S7H4)
  alpha-D-glucose 6-phosphate = beta-D-fructose 6-phosphate [RHEA:11816]
Step 3 of 4: 6-phosphofructokinase (EC 2.7.1.11). Genes: INT45_010150 (A0A8H7SCZ3), INT45_004703 (A0A8H7VM21)
  beta-D-fructose 6-phosphate + ATP = beta-D-fructose 1,6-bisphosphate + ADP + H(+) [RHEA:16109]
Step 4 of 4: fructose-bisphosphate aldolase (EC 4.1.2.13). Genes: INT45_003399 (A0A8H7S1C6), INT45_003755 (A0A8H7VL52), INT45_012660 (A0A8H7VNR4)
  beta-D-fructose 1,6-bisphosphate = D-glyceraldehyde 3-phosphate + dihydroxyacetone phosphate [RHEA:14729]

Sub-pathway: D-glyceraldehyde 3-phosphate from glycerone phosphate
Step 1 of 1: triose-phosphate isomerase (EC 5.3.1.1). Genes: INT45_002863 (A0A8H7S798)
  D-glyceraldehyde 3-phosphate = dihydroxyacetone phosphate [RHEA:18585]

Sub-pathway: pyruvate from D-glyceraldehyde 3-phosphate
Step 1 of 5: glyceraldehyde-3-phosphate dehydrogenase (phosphorylating) (EC 1.2.1.12); glyceraldehyde-3-phosphate dehydrogenase (NAD(P)(+)) (phosphorylating) (EC 1.2.1.59). Genes: INT45_000817 (A0A8H7RX48), INT45_000105 (A0A8H7S7C2), INT45_010378 (A0A8H7VGV3)
  D-glyceraldehyde 3-phosphate + phosphate + NAD(+) = (2R)-3-phospho-glyceroyl phosphate + NADH + H(+) [RHEA:10300]
Step 3 of 5: phosphoglycerate mutase (2,3-diphosphoglycerate-dependent) (EC 5.4.2.11); phosphoglycerate mutase (2,3-diphosphoglycerate-independent) (EC 5.4.2.12). Genes: INT45_011761 (A0A8H7SB66), INT45_001484 (A0A8H7VLQ2)
  (2R)-2-phosphoglycerate = (2R)-3-phosphoglycerate [RHEA:15901]
Step 4 of 5: phosphopyruvate hydratase (EC 4.2.1.11). Genes: INT45_002497 (A0A8H7SBC3), INT45_013660 (A0A8H7VSL3)
  (2R)-2-phosphoglycerate = phosphoenolpyruvate + H2O [RHEA:10164]
Step 5 of 5: pyruvate kinase (EC 2.7.1.40). Genes: INT45_005077 (A0A8H7SE19), INT45_009227 (A0A8H7SGL1), INT45_012530 (A0A8H7VG94)
  pyruvate + ATP = phosphoenolpyruvate + ADP + H(+) [RHEA:18157]

Not placed at a step:
Other members. Genes: INT45_011276 (A0A8H7RX34), INT45_008567 (A0A8H7RY06), INT45_003461 (A0A8H7S8L3), INT45_012550 (A0A8H7VF29), INT45_000708 (A0A8H7VK20)
